Lipopolysaccharide biosynthesis - Pseudomonas fitomaticsae
KEGG pathway pfit00540
Organism: Pseudomonas fitomaticsae (Prokaryotes > Bacteria > other Gammaproteobacteria > Pseudomonas)
Genes are placed on KEGG's reference pathway by orthology. The organism may not use every step.
Class: Metabolism > Glycan biosynthesis and metabolism

Lipopolysaccharide (LPS) is the major component of the outer membrane of Gram-negative bacteria consisting of three domains: a hydrophobic anchor called lipid A, a non-repeating core oligosaccharide (OS) and a repetitive glycan polymer called O-antigen or O-polysaccharide (O-PS). The enzymes for the biosynthesis of lipid A are well conserved among Gram-negative bacterial species. The core OS connecting lipid A with O-antigen is divided into inner and outer parts. Five core types, K-12 and R1-R4, are identified in Escherichia coli, with the common inner part composed of Kdo (ketodeoxyoctulosonic acid) and Hep (heptose) residues and the outer part made of various sugar residues. O-antigen is the most variable part used for serotyping of pathogenic Escherichia coli, where about 170 types are known. All three domains are involved in toxicity, pathogenicity, antimicrobial resistance and other activities.

## KDO2-lipid A biosynthesis, Raetz pathway, LpxL-LpxM type (module M00060, partly present)
(1) UDP-N-acetyl-alpha-D-glucosamine => UDP-3-O-(3-hydroxytetradecanoyl)-N-acetylglucosamine. (3R)-3-Hydroxytetradecanoyl-[acyl-carrier protein] + UDP-N-acetyl-alpha-D-glucosamine <=> Acyl-carrier protein + UDP-3-O-(3-hydroxytetradecanoyl)-N-acetylglucosamine (R04567, EC 2.3.1.129). Catalysed by UDP-N-acetylglucosamine acyltransferase: lpxA (KJY40_06745).
(2) UDP-3-O-(3-hydroxytetradecanoyl)-N-acetylglucosamine => UDP-3-O-(3-hydroxytetradecanoyl)-D-glucosamine. UDP-3-O-(3-hydroxytetradecanoyl)-N-acetylglucosamine + H2O <=> UDP-3-O-(3-hydroxytetradecanoyl)-D-glucosamine + Acetate (R04587, EC 3.5.1.108). Catalysed by UDP-3-O-[3-hydroxymyristoyl] N-acetylglucosamine deacetylase: KJY40_25000.
(3) UDP-3-O-(3-hydroxytetradecanoyl)-D-glucosamine => UDP-2,3-bis(3-hydroxytetradecanoyl)glucosamine. UDP-3-O-(3-hydroxytetradecanoyl)-D-glucosamine + (3R)-3-Hydroxytetradecanoyl-[acyl-carrier protein] <=> UDP-2,3-bis(3-hydroxytetradecanoyl)glucosamine + Acyl-carrier protein (R04550, EC 2.3.1.191). Catalysed by UDP-3-O-[3-hydroxymyristoyl] glucosamine N-acyltransferase: lpxD (KJY40_06735).
(4) UDP-2,3-bis(3-hydroxytetradecanoyl)glucosamine => Lipid X. UDP-2,3-bis(3-hydroxytetradecanoyl)glucosamine + H2O <=> UMP + Lipid X (R04549, EC 3.6.1.54). Catalysed by UDP-2,3-diacylglucosamine hydrolase: lpxH (KJY40_18770).
(5) UDP-2,3-bis(3-hydroxytetradecanoyl)glucosamine + Lipid X => Lipid A disaccharide. UDP-2,3-bis(3-hydroxytetradecanoyl)glucosamine + Lipid X <=> UDP + Lipid A disaccharide (R04606, EC 2.4.1.182). Catalysed by lipid-A-disaccharide synthase: lpxB (KJY40_06750).
(6) Lipid A disaccharide => 2,3,2'3'-Tetrakis(3-hydroxytetradecanoyl)-D-glucosaminyl-1,6-beta-D-glucosamine 1,4'-bisphosphate. ATP + Lipid A disaccharide <=> ADP + 2,3,2'3'-Tetrakis(3-hydroxytetradecanoyl)-D-glucosaminyl-1,6-beta-D-glucosamine 1,4'-bisphosphate (R04657, EC 2.7.1.130). Catalysed by tetraacyldisaccharide 4'-kinase: lpxK (KJY40_21795).
(7) 2,3,2'3'-Tetrakis(3-hydroxytetradecanoyl)-D-glucosaminyl-1,6-beta-D-glucosamine 1,4'-bisphosphate => 3-Deoxy-D-manno-octulosonyl-lipid IV(A). 2,3,2'3'-Tetrakis(3-hydroxytetradecanoyl)-D-glucosaminyl-1,6-beta-D-glucosamine 1,4'-bisphosphate + CMP-3-deoxy-D-manno-octulosonate <=> 3-Deoxy-D-manno-octulosonyl-lipid IV(A) + CMP (R04658, EC 2.4.99.12). Catalysed by 3-deoxy-D-manno-octulosonic-acid transferase: waaA (KJY40_03455).
(8) 3-Deoxy-D-manno-octulosonyl-lipid IV(A) => KDO2-lipid IVA. 3-Deoxy-D-manno-octulosonyl-lipid IV(A) + CMP-3-deoxy-D-manno-octulosonate <=> KDO2-lipid IVA + CMP (R05074, EC 2.4.99.13). Catalysed by 3-deoxy-D-manno-octulosonic-acid transferase: waaA.
(9) KDO2-lipid IVA => Lauroyl-KDO2-lipid IV(A). Dodecanoyl-[acyl-carrier protein] + KDO2-lipid IVA <=> Lauroyl-KDO2-lipid IV(A) + Acyl-carrier protein (R05146, EC 2.3.1.241). Catalysed by Kdo2-lipid IVA lauroyltransferase/acyltransferase: KJY40_01025, KJY40_09835.
(10) Lauroyl-KDO2-lipid IV(A) => KDO2-lipid A. Reaction R05075. No gene is listed for this step.

## Further reactions
1-Dephospho-KDO2-lipid A => 1-PEtN-KDO2-lipid A. Phosphatidylethanolamine + 1-Dephospho-KDO2-lipid A <=> Diacylglycerol + 1-PEtN-KDO2-lipid A (R12202, EC 2.7.8.43). Catalysed by lipid A ethanolaminephosphotransferase: KJY40_08105, KJY40_16550.
Undecaprenyl phosphate alpha-L-Ara4N + 2,3,2'3'-Tetrakis(3-hydroxytetradecanoyl)-D-glucosaminyl-1,6-beta-D-glucosamine 1,4'-bisphosphate => Lipid IIA. Undecaprenyl phosphate alpha-L-Ara4N + 2,3,2'3'-Tetrakis(3-hydroxytetradecanoyl)-D-glucosaminyl-1,6-beta-D-glucosamine 1,4'-bisphosphate <=> Lipid IIA + di-trans,poly-cis-Undecaprenyl phosphate (R09773, EC 2.4.2.43). Catalysed by 4-amino-4-deoxy-L-arabinose transferase: arnT (KJY40_15510).
Lipid IVB => Deacyl-lipid IVB. Lipid IVB + H2O <=> Deacyl-lipid IVB + (R)-3-Hydroxymyristic acid (R12198, EC 3.1.1.-). Catalysed by lipid A 3-O-deacylase: KJY40_25385.
Undecaprenyl phosphate alpha-L-Ara4N + Lipid IVB => Lipid IIB. Undecaprenyl phosphate alpha-L-Ara4N + Lipid IVB <=> Lipid IIB + di-trans,poly-cis-Undecaprenyl phosphate (R12207, EC 2.4.2.43). Catalysed by 4-amino-4-deoxy-L-arabinose transferase: arnT.
2,3,2'3'-Tetrakis(3-hydroxytetradecanoyl)-D-glucosaminyl-1,6-beta-D-glucosamine 1,4'-bisphosphate => Deacyl-lipid IVA. 2,3,2'3'-Tetrakis(3-hydroxytetradecanoyl)-D-glucosaminyl-1,6-beta-D-glucosamine 1,4'-bisphosphate + H2O <=> Deacyl-lipid IVA + (R)-3-Hydroxymyristic acid (R12199, EC 3.1.1.-). Catalysed by lipid A 3-O-deacylase: KJY40_25385.
Undecaprenyl phosphate alpha-L-Ara4N + KDO2-lipid A => alpha-Kdo-(2->4)-alpha-Kdo-(2->6)-[4-P-L-Ara4N]-lipid A. KDO2-lipid A + Undecaprenyl phosphate alpha-L-Ara4N <=> alpha-Kdo-(2->4)-alpha-Kdo-(2->6)-[4-P-L-Ara4N]-lipid A + di-trans,poly-cis-Undecaprenyl phosphate (R09781, EC 2.4.2.43). Catalysed by 4-amino-4-deoxy-L-arabinose transferase: arnT.
KDO2-lipid A => KDO2-lipid A 1-(2-aminoethyl diphosphate). Phosphatidylethanolamine + KDO2-lipid A <=> Diacylglycerol + KDO2-lipid A 1-(2-aminoethyl diphosphate) (R11555, EC 2.7.8.43). Catalysed by lipid A ethanolaminephosphotransferase: KJY40_08105, KJY40_16550.
KDO2-lipid A 1-(2-aminoethyl diphosphate) => KDO2-lipid A 1,4'-bis(2-aminoethyl diphosphate). Phosphatidylethanolamine + KDO2-lipid A 1-(2-aminoethyl diphosphate) <=> Diacylglycerol + KDO2-lipid A 1,4'-bis(2-aminoethyl diphosphate) (R11557, EC 2.7.8.43). Catalysed by lipid A ethanolaminephosphotransferase: KJY40_08105, KJY40_16550.
KDO2-lipid A => (S)-2-Hydroxymyristate-modified lipid A. KDO2-lipid A + 2-Oxoglutarate + Oxygen <=> (S)-2-Hydroxymyristate-modified lipid A + Succinate + CO2 (R12210, EC 1.14.11.-). Catalysed by beta-hydroxylase: KJY40_08240, lpxO (KJY40_14845).
Octadecanoyl-[acyl-carrier protein] + H. pylori KDO2-lipid IVA <=> Stearoyl-KDO2-lipid IVA + Acyl-carrier protein (R12193, EC 2.3.1.-). Catalysed by Kdo2-lipid IVA lauroyltransferase/acyltransferase: KJY40_01025, KJY40_09835.
3-Deoxy-D-manno-octulosonyl-lipid IV(A) + CMP-3-deoxy-D-manno-octulosonate <=> Di[3-deoxy-D-manno-octulosonyl]-lipid IV(A) + CMP (R06285, EC 2.4.99.13). Catalysed by 3-deoxy-D-manno-octulosonic-acid transferase: waaA.

## Other genes on the map
waaC (KJY40_03325): lipopolysaccharide heptosyltransferase I [K02841; EC 2.4.99.23]
waaF (KJY40_03320): lipopolysaccharide heptosyltransferase II [K02843; EC 2.4.99.24]
rfaP (KJY40_03335): lipopolysaccharide core heptose(I) kinase RfaP [K02848; EC 2.7.1.235]
KJY40_14715: phosphoethanolamine transferase CptA [K19353; EC 2.7.8.-]
KJY40_03330: glycosyltransferase family 4 protein [K02844; EC 2.4.1.-]
KJY40_03405: O-antigen ligase family protein [K02847; EC 2.4.99.26]
